A KEGG organism pathway
Organism: Comamonas piscis (Prokaryotes > Bacteria > Betaproteobacteria > Comamonas)
Genes are placed on KEGG's reference pathway by orthology. The organism may not use every step.
Only part of this genome's gene assignments is listed here.

Reaction sequence 1 (genes listed for only part of it):
(1) Catechol => cis,cis-Muconate. Catechol + Oxygen <=> cis,cis-Muconate (R00817, EC 1.13.11.1). Catalysed by catechol 1,2-dioxygenase: catA (HS961_10990).
(2) cis,cis-Muconate <=> (S)-5-Oxo-2,5-dihydrofuran-2-acetate. Reaction R06989.
(3) (S)-5-Oxo-2,5-dihydrofuran-2-acetate <=> 2-Oxo-2,3-dihydrofuran-5-acetate (R06990, EC 5.3.3.4). Catalysed by muconolactone D-isomerase: catC (HS961_01845), catC (HS961_10955).
(4) 2-Oxo-2,3-dihydrofuran-5-acetate => 3-Oxoadipate. 2-Oxo-2,3-dihydrofuran-5-acetate + H2O <=> 3-Oxoadipate (R02991, EC 3.1.1.24). Catalysed by 3-oxoadipate enol-lactonase: pcaD (HS961_21535).

Further reactions:
  Cyclohexane-1-carbonyl-CoA => Cyclohex-1-ene-1-carbonyl-CoA. Cyclohexane-1-carbonyl-CoA + Acceptor <=> Cyclohex-1-ene-1-carbonyl-CoA + Reduced acceptor (R05619, EC 1.3.-.-). Catalysed by cyclohexanecarboxyl-CoA dehydrogenase: aliB (HS961_19685).
  2-Oxocyclohexane-1-carbonyl-CoA => Pimeloyl-CoA. 2-Oxocyclohexane-1-carbonyl-CoA + H2O <=> Pimeloyl-CoA (R05592, EC 3.1.2.-). Catalysed by 2-ketocyclohexanecarboxyl-CoA hydrolase: badI (HS961_19690).
  Cyclohexane-1-carboxylate => trans-4-Hydroxycyclohexanecarboxylate. Cyclohexane-1-carboxylate + 2 Reduced ferredoxin + Oxygen + 2 H+ <=> trans-4-Hydroxycyclohexanecarboxylate + 2 Oxidized ferredoxin + H2O (R13327, EC 1.14.15.40). Catalysed by ferredoxin, 2Fe-2S: fdx (HS961_14855).
  3-Oxoadipyl-CoA => Succinyl-CoA + Acetyl-CoA. Succinyl-CoA + Acetyl-CoA <=> CoA + 3-Oxoadipyl-CoA (R00829, EC 2.3.1.16, 2.3.1.174). Catalysed by acetyl-CoA acyltransferase: HS961_10920; 3-oxoadipyl-CoA thiolase: pcaF (HS961_21530).
  3,4-Dihydroxybenzoate => 4-Carboxy-2-hydroxymuconate semialdehyde. 3,4-Dihydroxybenzoate + Oxygen <=> 4-Carboxy-2-hydroxymuconate semialdehyde (R01632, EC 1.13.11.8). Catalysed by protocatechuate 4,5-dioxygenase, alpha chain: ligA (HS961_11500).
  Parapyruvate => Pyruvate. Parapyruvate <=> 2 Pyruvate (R00008, EC 4.1.3.17). Catalysed by 4-hydroxy-4-methyl-2-oxoglutarate aldolase: HS961_17065.
  3-Oxopimeloyl-CoA => Glutaryl-CoA. 3-Oxopimeloyl-CoA + CoA <=> Glutaryl-CoA + Acetyl-CoA (R05586, EC 2.3.1.16). Catalysed by acetyl-CoA acyltransferase: HS961_10920.
  Acetoacetyl-CoA => Acetyl-CoA. 2 Acetyl-CoA <=> CoA + Acetoacetyl-CoA (R00238, EC 2.3.1.16, 2.3.1.9). Catalysed by acetyl-CoA C-acetyltransferase: HS961_23435; acetyl-CoA acyltransferase: HS961_10920.
  (1E)-4-Oxobut-1-ene-1,2,4-tricarboxylate => 4-Carboxy-4-hydroxy-2-oxoadipate. 4-Carboxy-4-hydroxy-2-oxoadipate <=> (1E)-4-Oxobut-1-ene-1,2,4-tricarboxylate + H2O (R04478, EC 4.2.1.83). Catalysed by 4-oxalmesaconate hydratase: HS961_11485.
  4-Carboxy-4-hydroxy-2-oxoadipate <=> Oxaloacetate + Pyruvate (R00350, EC 4.1.3.17). Catalysed by 4-hydroxy-4-methyl-2-oxoglutarate aldolase: HS961_17065.
  Benzoate => (1R,6S)-1,6-Dihydroxycyclohexa-2,4-diene-1-carboxylate. Benzoate + NADH + H+ + Oxygen <=> (1R,6S)-1,6-Dihydroxycyclohexa-2,4-diene-1-carboxylate + NAD+ (R05621, EC 1.14.12.10). Catalysed by benzoate/toluate 1,2-dioxygenase subunit beta: benB (HS961_10980); benzoate/toluate 1,2-dioxygenase reductase component: HS961_10975.
  Benzoate => (1R,6S)-1,6-Dihydroxycyclohexa-2,4-diene-1-carboxylate. Benzoate + NADPH + H+ + Oxygen <=> (1R,6S)-1,6-Dihydroxycyclohexa-2,4-diene-1-carboxylate + NADP+ (R05622, EC 1.14.12.10). Catalysed by benzoate/toluate 1,2-dioxygenase subunit beta: benB; benzoate/toluate 1,2-dioxygenase reductase component: HS961_10975.

The pathway described above: Benzoate degradation - Comamonas piscis
KEGG pathway cpis00362
Class: Metabolism > Xenobiotics biodegradation and metabolism

Modules complete in this genome:
  Benzoate degradation, benzoate => catechol / methylbenzoate => methylcatechol (M00551)
  Catechol ortho-cleavage, catechol => 3-oxoadipate (M00568)
